Organism: Brachybacterium endophyticum. Proteins placed by automatic annotation (unreviewed entries).

Member: ribonucleoside-diphosphate reductase (EC 1.17.4.1). Genes: DEO23_06645 (A0A2U2RL71), nrdF (DEO23_06670, A0A2U2RL75)
  a 2'-deoxyribonucleoside 5'-diphosphate + [thioredoxin]-disulfide + H2O = a ribonucleoside 5'-diphosphate + [thioredoxin]-dithiol [RHEA:23252]

Pathway: DNA replication (genetic information processing) in Brachybacterium endophyticum.
